Organism: Cryptotermes secundus. Proteins placed by automatic annotation (unreviewed entries).

Sub-pathway: D-ribose 5-phosphate from D-ribulose 5-phosphate (non-oxidative stage)
Step 1 of 1: ribose-5-phosphate isomerase (EC 5.3.1.6). Genes: RPIA (B7P43_G10262, A0A2J7PEE6)
  aldehydo-D-ribose 5-phosphate = D-ribulose 5-phosphate [RHEA:14657]

Sub-pathway: D-glyceraldehyde 3-phosphate and beta-D-fructose 6-phosphate from D-ribose 5-phosphate and D-xylulose 5-phosphate (non-oxidative stage)
Step 2 of 3: transaldolase (EC 2.2.1.2). Genes: TALDO1 (B7P43_G03497, A0A2J7RG19)
  D-sedoheptulose 7-phosphate + D-glyceraldehyde 3-phosphate = D-erythrose 4-phosphate + beta-D-fructose 6-phosphate [RHEA:17053]

Sub-pathway: D-ribulose 5-phosphate from D-glucose 6-phosphate (oxidative stage)
Step 1 of 3: glucose-6-phosphate dehydrogenase (NADP(+)) (EC 1.1.1.49); glucose-6-phosphate dehydrogenase [NAD(P)(+)] (EC 1.1.1.363). Genes: Zw (B7P43_G11219, A0A2J7QYR4)
  D-glucose 6-phosphate + NADP(+) = 6-phospho-D-glucono-1,5-lactone + NADPH + H(+) [RHEA:15841]
Step 2 of 3: 6-phosphogluconolactonase (EC 3.1.1.31). Genes: B7P43_G08836 (A0A2J7RJG9)
  6-phospho-D-glucono-1,5-lactone + H2O = 6-phospho-D-gluconate + H(+) [RHEA:12556]
Step 3 of 3: phosphogluconate dehydrogenase (NADP(+)-dependent, decarboxylating) (EC 1.1.1.44). Genes: PGD_1 (B7P43_G10326, A0A2J7PJF9)
  6-phospho-D-gluconate + NADP(+) = D-ribulose 5-phosphate + CO2 + NADPH [RHEA:10116]

Pathway: pentose phosphate pathway (carbohydrate degradation) in Cryptotermes secundus.
